CDP-diacylglycerol biosynthesis in Salipiger aestuarii

Class: Phospholipid metabolism. Proteins placed by automatic annotation (unreviewed entries).

Sub-pathway: CDP-diacylglycerol from sn-glycerol 3-phosphate
Step 3 of 3: phosphatidate cytidylyltransferase (EC 2.7.7.41). Genes: ATI53_105521 (A0A327XNT0)
  a 1,2-diacyl-sn-glycero-3-phosphate + CTP + H(+) = a CDP-1,2-diacyl-sn-glycerol + diphosphate [RHEA:16229]
